Pathway: Hedgehog signaling pathway - Athene noctua (little owl)
KEGG pathway anoc04340
Organism: Athene noctua (little owl) (Eukaryotes > Animals > Birds > Strigiformes)
Derived from the reference map by orthology, which does not show that the pathway is active here.
Only part of this genome's gene assignments is listed here.
Class: Environmental Information Processing > Signal transduction

Interactions and regulation (reference wiring, genes placed by orthology):
Key: -> activation, -| inhibition, => induced expression, =| repressed expression, --- binding, -+- dissociation, ..> indirect effect, -/- lost interaction, ... state change.
PTCH1/PTCH2 -| SMO
IHH/SHH --- DISP1
the complex of ARRB1 + KIF3A -> GLI1/GLI2/GLI3
GLI1/GLI2/GLI3 --- SUFU; KIF7
KIF3A --- ARRB1
3',5'-Cyclic AMP -> PRKACB/141972081 [PKA]
PRKACB/141972081 [PKA] --- CSNK1A1/CSNK1D; GSK3B
PRKACB/141972081 [PKA] -> GLI1/GLI2/GLI3 (phosphorylation)
HHIP -| IHH/SHH
IHH/SHH -> PTCH1/PTCH2; BOC/CDON
PTCH1/PTCH2 --- BOC/CDON
MGRN1 -| SMO
MOSMO -| SMO
EVC --- SMO
SMO -| PRKACB/141972081 [PKA]
SMO --- ARRB1
CSNK1A1/CSNK1D -> SMO (phosphorylation)
GLI1/GLI2/GLI3 =| GLI1/GLI2/GLI3; PTCH1/PTCH2; HHIP; CCND1/CCND2; BCL2
CUL1 --- BTRC/FBXW11
The complex of CUL1 + BTRC/FBXW11 ubiquitinates GLI1/GLI2/GLI3
The complex of CUL3 + SPOPL/SPOP ubiquitinates SUFU
CUL3 --- SPOPL/SPOP
The complex of SPOPL/SPOP + CUL3 ubiquitinates GLI1/GLI2/GLI3
GLI1/GLI2/GLI3 => GLI1/GLI2/GLI3; PTCH1/PTCH2; HHIP; CCND1/CCND2; BCL2

Genes:
BCL2 (141957674): apoptosis regulator Bcl-2 [K02161]
GSK3B (141956477): glycogen synthase kinase 3 beta [K03083; EC 2.7.11.26]
CUL1 (141958174): cullin 1 [K03347]
BTRC (141961068): F-box and WD-40 domain protein 1/11 [K03362]
FBXW11 (141964846): F-box and WD-40 domain protein 1/11 [K03362]
CUL3 (141963044): cullin 3 [K03869]
PRKACB (141960651): protein kinase A [K04345; EC 2.7.11.11]
141972081: protein kinase A [K04345; EC 2.7.11.11]
ARRB1 (141966526): beta-arrestin [K04439]
CCND1 (141966156): G1/S-specific cyclin-D1 [K04503]
PTCH1 (141973231): patched 1 [K06225]
SMO (141959476): smoothened [K06226]
SUFU (141961086): suppressor of fused [K06229]
GLI3 (141958186): zinc finger protein GLI3 [K06230]
HHIP (141959656): hedgehog interacting protein [K06231]
CSNK1A1 (141965178): casein kinase 1, alpha [K08957; EC 2.7.11.1]
CSNK1D (141968097): casein kinase 1, delta [K08959; EC 2.7.11.1]
CCND2 (141958869): G1/S-specific cyclin-D2 [K10151]
KIF3A (141964864): kinesin family member 3A [K10394]
SPOPL (141962593): speckle-type POZ protein [K10523]
SPOP (141970383): speckle-type POZ protein [K10523]
MGRN1 (141966575): E3 ubiquitin-protein ligase MGRN1 [K10604; EC 2.3.2.27]
PTCH2 (141960608): patched 2 [K11101]
SHH (141957833): sonic hedgehog [K11988]
IHH (141962595): indian hedgehog [K11989]
GLI1 (141971885): zinc finger protein GLI1 [K16797]
GLI2 (141962866): zinc finger protein GLI2 [K16798]
KIF7 (141965591): kinesin family member 7 [K18806]
EVC (141960005): ellis van creveld syndrome protein 1 [K19605]
BOC (141971045): brother of CDO [K20020]
CDON (141970742): cell adhesion molecule-related/down-regulated by oncogenes [K20033]
MOSMO (141966669): modulator of smoothened protein [K23663]
EFCAB7 (141960515): EF-hand calcium-binding domain-containing protein 7 [K23852]
DISP1 (141956511): protein dispatched 1 [K24680]
